Fe-Mo cofactor biosynthesis in Rhodovulum kholense

Class: Cofactor biosynthesis. Proteins placed by automatic annotation (unreviewed entries).

Other members. Genes: C8N38_11022 (A0A8E3APS6), C8N38_11023 (A0A8E3APW9), C8N38_101266 (A0A8E3ASA5)
